L-lysine biosynthesis via DAP pathway in Thermanaerovibrio velox DSM 12556

Class: Amino-acid biosynthesis. Proteins placed by automatic annotation (unreviewed entries).

Sub-pathway: (S)-tetrahydrodipicolinate from L-aspartate
Step 1 of 4: aspartate kinase (EC 2.7.2.4). Genes: TheveDRAFT_0525 (H0UQD2)
  L-aspartate + ATP = 4-phospho-L-aspartate + ADP [RHEA:23776]

Sub-pathway: DL-2,6-diaminopimelate from LL-2,6-diaminopimelate
Step 1 of 1: diaminopimelate epimerase (EC 5.1.1.7). Genes: dapF (TheveDRAFT_0081, H0UMZ0)
  (2S,6S)-2,6-diaminopimelate = meso-2,6-diaminopimelate [RHEA:15393]
